Organism: Setaria italica
Source: MapMan bin assignment (PLAZA 5.0)

Genes assigned to this bin (1):
- Seita.5G340400

MapMan bin: RNA biosynthesis > transcriptional regulation > transcription factor (ULT)
Identifier: 15.5.42
Parent bin: RNA biosynthesis > transcriptional regulation
